L-serine biosynthesis in Miscanthus lutarioriparius

Class: Amino-acid biosynthesis. Proteins placed by automatic annotation (unreviewed entries).

Sub-pathway: L-serine from 3-phospho-D-glycerate
Step 1 of 3: phosphoglycerate dehydrogenase (EC 1.1.1.95). Genes: NCGR_LOCUS29666 (A0A811PNE8), NCGR_LOCUS44751 (A0A811QQS2), NCGR_LOCUS42729 (A0A811QSU2), NCGR_LOCUS45356 (A0A811QZM3), NCGR_LOCUS48631 (A0A811R5I1), NCGR_LOCUS60101 (A0A811S4T8)
  (2R)-3-phosphoglycerate + NAD(+) = 3-phosphooxypyruvate + NADH + H(+) [RHEA:12641]
Step 2 of 3: phosphoserine transaminase (EC 2.6.1.52). Genes: NCGR_LOCUS429 (A0A811MAC6), NCGR_LOCUS5831 (A0A811MRF5)
  O-phospho-L-serine + 2-oxoglutarate = 3-phosphooxypyruvate + L-glutamate [RHEA:14329]
  4-(phosphooxy)-L-threonine + 2-oxoglutarate = (R)-3-hydroxy-2-oxo-4-phosphooxybutanoate + L-glutamate [RHEA:16573]

Not placed at a step:
Other members. Genes: NCGR_LOCUS10491 (A0A811MUI7), NCGR_LOCUS34657 (A0A811Q4A0), NCGR_LOCUS39532 (A0A811Q9Q6), NCGR_LOCUS36687 (A0A811QAA6)
